KDM2A: predicted functional interactions
Reactome functional interaction network. Organism: Homo sapiens.

- KDM2A has a predicted functional interaction (classifier score) with ASH2L (0.94), BRD9 (0.88), CBX3 (0.89), CBX4 (0.89), DPY30 (0.91), EED (0.89), EP300 (0.93), H1-2 (0.89), H3-4 (0.89), H3C1 (0.94), H3C15 (0.89), KDM5B (0.90), KDM5C (0.93), PCGF1 (0.96), RBBP5 (0.91), TP53BP1 (0.89).